Amino acid catabolism

Organism: Oryza longistaminata
Source: Plant Reactome R-OLO-5655124; GO: amino acid catabolic process (GO:0009063)

Inferred computationally, by protein orthology, from the curated rice pathway; names of forms and residue numbers follow that pathway's proteins.

Part of: Amino acid metabolism
Sub-pathways:
- Asparagine degradation I
- Glutamate degradation
- Lysine degradation I
- Lysine degradation II
- Phenylalanine degradation III
- Threonine degradation
- tyrosine degradation I
- Proline degradation
- Valine degradation
- Cysteine degradation

Members (sub-pathways included) (50): KN538681.1_FG145, KN538685.1_FG049, KN538691.1_FG001, KN538693.1_FG092, KN538716.1_FG027, KN538721.1_FG003, KN538721.1_FG060, KN538806.1_FG017, KN538823.1_FG008, KN538823.1_FG011, KN538841.1_FG016, KN538868.1_FG013, KN538881.1_FG002, KN538894.1_FG052, KN538930.1_FG004, KN538933.1_FG002, KN538961.1_FG002, KN538961.1_FG011, KN539007.1_FG001, KN539010.1_FG013, KN539024.1_FG007, KN539125.1_FG008, KN539254.1_FG008, KN539292.1_FG001, KN539344.1_FG004, KN539442.1_FG009, KN539448.1_FG007, KN539498.1_FG004, KN539531.1_FG008, KN539567.1_FG004, KN539572.1_FG006, KN539664.1_FG009, KN539807.1_FG008, KN539854.1_FG003, KN540010.1_FG004, KN540032.1_FG002, KN540112.1_FG005, KN540285.1_FG004, KN540311.1_FG002, KN540311.1_FG005, KN540393.1_FG003, KN540422.1_FG004, KN541169.1_FG003, KN541183.1_FG001, KN541345.1_FG001, KN541433.1_FG002, KN541671.1_FG002, KN542165.1_FG002, KN542430.1_FG001, KN543917.1_FG001